Lipopolysaccharide biosynthesis in Sodalis ligni

Class: Bacterial outer membrane biogenesis. Proteins placed by automatic annotation (unreviewed entries).

Member: 3-deoxy-manno-octulosonate-8-phosphatase (EC 3.1.3.45). Genes: EZJ58_2952 (A0A4R1NDC9)
  3-deoxy-alpha-D-manno-2-octulosonate-8-phosphate + H2O = 3-deoxy-alpha-D-manno-oct-2-ulosonate + phosphate [RHEA:11500]
Member: 3-deoxy-8-phosphooctulonate synthase (EC 2.5.1.55). Genes: kdsA (EZJ58_0746, A0A4R1NDN6)
  D-arabinose 5-phosphate + phosphoenolpyruvate + H2O = 3-deoxy-alpha-D-manno-2-octulosonate-8-phosphate + phosphate [RHEA:14053]
Member: UDP-glucuronic acid oxidase (UDP-4-keto-hexauronic acid decarboxylating) (EC 1.1.1.305); UDP-4-amino-4-deoxy-L-arabinose formyltransferase (EC 2.1.2.13). Genes: arnA (EZJ58_2787, A0A4R1NIS8)
  UDP-alpha-D-glucuronate + NAD(+) = UDP-beta-L-threo-pentopyranos-4-ulose + CO2 + NADH [RHEA:24702]
  UDP-4-amino-4-deoxy-beta-L-arabinose + (6R)-10-formyltetrahydrofolate = UDP-4-deoxy-4-formamido-beta-L-arabinose + (6S)-5,6,7,8-tetrahydrofolate + H(+) [RHEA:24706]
Member: UDP-4-amino-4-deoxy-L-arabinose aminotransferase (EC 2.6.1.87). Genes: arnB (EZJ58_2789, A0A4V2Q2Y4)
  UDP-4-amino-4-deoxy-beta-L-arabinose + 2-oxoglutarate = UDP-beta-L-threo-pentopyranos-4-ulose + L-glutamate [RHEA:24710]
Member: undecaprenyl-phosphate 4-deoxy-4-formamido-L-arabinose transferase (EC 2.4.2.53). Genes: arnC (EZJ58_2788, A0A4R1NCU4)
  UDP-4-deoxy-4-formamido-beta-L-arabinose + di-trans,octa-cis-undecaprenyl phosphate = 4-deoxy-4-formamido-alpha-L-arabinopyranosyl di-trans,octa-cis-undecaprenyl phosphate + UDP [RHEA:27722]
Member: 4-deoxy-4-formamido-L-arabinose-phosphoundecaprenol deformylase (EC 3.5.1.n3). Genes: arnD (EZJ58_2786, A0A4R1NB42)
  4-deoxy-4-formamido-alpha-L-arabinopyranosyl di-trans,octa-cis-undecaprenyl phosphate + H2O = 4-amino-4-deoxy-alpha-L-arabinopyranosyl di-trans,octa-cis-undecaprenyl phosphate + formate [RHEA:27734]
Member: Kdo2-lipid IVA acyltransferase (EC 2.3.1.241). Genes: lpxL (EZJ58_1729, A0A4R1N8X6)
  an alpha-Kdo-(2->4)-alpha-Kdo-(2->6)-lipid IVA + a fatty acyl-[ACP] = an alpha-Kdo-(2->4)-alpha-Kdo-(2->6)-(acyl)-lipid IVA + holo-[ACP] [RHEA:69396]
Member: acyl-Kdo2-lipid IVA acyltransferase (EC 2.3.1.243). Genes: lpxM (EZJ58_0325, A0A4R1N9W4)
  an alpha-Kdo-(2->4)-alpha-Kdo-(2->6)-(acyl)-lipid IVA + a fatty acyl-[ACP] = an alpha-Kdo-(2->4)-alpha-Kdo-(2->6)-lipid A + holo-[ACP] [RHEA:69400]
Member: Kdo2-lipid IVA palmitoleoyltransferase (EC 2.3.1.242). Genes: lpxP (EZJ58_2137, A0A4R1NH40)
  an alpha-Kdo-(2->4)-alpha-Kdo-(2->6)-lipid IVA + a fatty acyl-[ACP] = an acyl-alpha-Kdo-(2->4)-alpha-Kdo-(2->6)-lipid IVA + holo-[ACP] [RHEA:74287]
Member: Kdo2-lipid A phosphotransferase (EC 2.7.4.29). Genes: lpxT (EZJ58_5595, A0A4R1NS45)
  an alpha-Kdo-(2->4)-alpha-Kdo-(2->6)-lipid A + di-trans,octa-cis-undecaprenyl diphosphate = an alpha-D-Kdo-(2->4)-alpha-D-Kdo-(2->6)-lipid A 1-diphosphate + di-trans,octa-cis-undecaprenyl phosphate [RHEA:74291]
Other members. Genes: arnF (EZJ58_2783, A0A4R1NBF6), arnE (EZJ58_2784, A0A4R1NBH7)
